Nucleocytoplasmic transport - Larimichthys crocea (large yellow croaker)
KEGG pathway lco03013
Organism: Larimichthys crocea (large yellow croaker) (Eukaryotes > Animals > Fishes > other Teleostei)
Projected from a reference pathway through KEGG orthologs, so not all of it need apply to this organism.
Class: Genetic Information Processing > Translation

Genes:
* 104920372: elongation factor 1-alpha 1 [K03231]
* 104924398: elongation factor 1-alpha isoform X1 [K03231]
* 104924412: elongation factor 1-alpha [K03231]
* 104924414: elongation factor 1-alpha [K03231]
* eef1a1l3 (104929597): elongation factor 1-alpha [K03231]
* 104930997: elongation factor 1-alpha 1 [K03231]
* senp2 (104935280): sentrin-specific protease 2 [K03345; EC 3.4.22.68]
* nmd3 (109136606): 60S ribosomal export protein NMD3 [K07562]
* ran (104937671): RAN, member RAS oncogene family [K07936]
* tprb (104921855): nucleoprotein TPR [K09291]
* 104933918: nucleoprotein TPR [K09291]
* ube2ib (104923217): ubiquitin-conjugating enzyme E2 I [K10577]
* 104936150: ubiquitin-conjugating enzyme E2 I [K10577]
* sumo2 (104929816): small ubiquitin-related modifier 2 [K12160]
* sumo3a (104931601): small ubiquitin-related modifier 3 [K12160]
* sumo2a (104937204): small ubiquitin-related modifier 2 [K12160]
* sumo1 (104938460): small ubiquitin-related modifier 1 [K12160]
* sumo3b (109141157): small ubiquitin-related modifier 3 [K12160]
* ranbp2 (104918663): E3 SUMO-protein ligase RanBP2 isoform X1 [K12172; EC 2.3.2.-]
* ddx39b (104931065): spliceosome RNA helicase DDX39B isoform X1 [K12812; EC 5.6.2.7]
* acin1a (104927977): apoptotic chromatin condensation inducer in the nucleus [K12875]
* acin1b (104932906): apoptotic chromatin condensation inducer in the nucleus [K12875]
* rbm8a (104933365): RNA-binding protein 8A isoform X1 [K12876]
* magoh (104921747): protein mago nashi homolog [K12877]
* thoc1 (104917745): THO complex subunit 1 [K12878]
* thoc2 (104919729): THO complex subunit 2 [K12879]
* thoc3 (104937725): THO complex subunit 3 [K12880]
* 104920400: aly/REF export factor 2 isoform X1 [K12881]
* alyref (104929524): THO complex subunit 4 [K12881]
* ncbp1 (104938071): nuclear cap-binding protein subunit 1 [K12882]
* ncbp2 (104938011): nuclear cap-binding protein subunit 2 [K12883]
* eif4a3 (104935431): eukaryotic initiation factor 4A-III [K13025; EC 5.6.2.7]
* snupn (104922379): snurportin-1 [K13151]
* srrm1 (104919315): serine/arginine repetitive matrix protein 1 isoform X1 [K13171]
* thoc5 (104921223): THO complex subunit 5 [K13174]
* thoc6 (104936297): THO complex subunit 6 [K13175]
* thoc7 (104924127): THO complex subunit 7 [K13176]
* sec13 (104931983): protein SEC13 homolog [K14004]
* nxf1a (104925535): nuclear RNA export factor 1 isoform X4 [K14284]
* nxt2 (104922445): NTF2-related export protein 2 [K14285]
* xpot (104931390): exportin-T [K14288]
* xpo5 (104930274): exportin-5 [K14289]
* xpo1a (104918519): exportin-1 [K14290]
* xpo1b (104925896): exportin-1 isoform X2 [K14290]
* phax (104923761): phosphorylated adapter RNA export protein [K14291]
* kpnb1 (104938912): importin subunit beta-1 [K14293]
* pym1 (104919942): partner of Y14 and mago [K14294]
* nup50 (104931394): nuclear pore complex protein Nup50 [K14295]
* nup153 (104924552): nuclear pore complex protein Nup153 [K14296]
* nup98 (104931101): nuclear pore complex protein Nup98-Nup96 isoform X1 [K14297]
* rae1 (104939037): mRNA export factor isoform X1 [K14298]
* seh1l (104936233): nucleoporin SEH1 isoform X1 [K14299]
* nup133 (104918509): nuclear pore complex protein Nup133 [K14300]
* nup107 (104927105): nuclear pore complex protein Nup107 [K14301]
* nup37 (104926292): nucleoporin Nup37 [K14302]
* nup160 (104933727): nuclear pore complex protein Nup160 [K14303]
* nup85 (104929809): nuclear pore complex protein Nup85 isoform X2 [K14304]
* nup43 (104926142): nucleoporin Nup43 [K14305]
* nup58 (104933247): nucleoporin p58/p45 [K14307]
* nup54 (104926469): nuclear pore complex protein Nup54 [K14308]
* nup93 (104938432): nuclear pore complex protein Nup93 [K14309]
* nup205 (104940267): nuclear pore complex protein Nup205 [K14310]
* nup188 (104924509): nuclear pore complex protein Nup188 [K14311]
* nup155 (104924764): nuclear pore complex protein Nup155 [K14312]
* nup35 (104939702): nuclear pore complex protein Nup53 [K14313]
* nup210 (104940222): nuclear pore complex protein Nup210 [K14314]
* ndc1 (104931255): nucleoporin NDC1 [K14315]
* pom121 (104918968): nuclear pore complex protein Nup121 [K14316]
* nup214 (104936212): nuclear pore complex protein Nup214 [K14317]
* nup88 (104925941): nuclear pore complex protein Nup88 [K14318]
* aaas (104919662): aladin [K14320]
* nup42 (104940588): nucleoporin-like protein 2 [K14321]
* casc3 (104937770): protein CASC3 [K14323]
* sap18 (104936898): histone deacetylase complex subunit SAP18 [K14324]
* 104924145: RNA-binding protein with serine-rich domain 1-B [K14325]
* rnps1 (104933647): RNA-binding protein with serine-rich domain 1 [K14325]
* 104920975: regulator of nonsense transcripts 1 [K14326; EC 5.6.2.5, 5.6.2.3]
* 104930911: regulator of nonsense transcripts 1 [K14326; EC 5.6.2.5, 5.6.2.3]
* upf2 (104927099): regulator of nonsense transcripts 2 isoform X1 [K14327]
* upf3a (104926303): regulator of nonsense transcripts 3A isoform X1 [K14328]
* kpna6 (104920780): importin subunit alpha-7 [K15042]
* kpna5 (104931714): importin subunit alpha-6 [K15042]
* kpna7 (104922300): importin subunit alpha-5 [K15043]
* kpna2 (104929438): importin subunit alpha-1-like [K15043]
* kpna2 (104933555): importin subunit alpha-1 [K15043]
* tnpo3 (104938445): transportin-3 [K15436]
* cse1l (104928128): exportin-2 [K18423]
* xpo7 (104937944): exportin-7 [K18460]
* ddx19a (104936306): ATP-dependent RNA helicase DDX19B [K18655; EC 5.6.2.7]
* 104938712: ATP-dependent RNA helicase DDX19B [K18655; EC 5.6.2.7]
* gle1 (104934955): nucleoporin GLE1 [K18723]
* tnpo1 (104922472): transportin-1 [K18752]
* ipo8 (104932745): importin-8 [K18755]
* ipo4 (104927520): importin-4 [K20221]
* ipo5 (104917972): importin-5 [K20222]
* ipo7 (104918994): importin-7 [K20223]
* ipo9 (104933619): importin-9 [K20224]
* tmem33 (104919406): transmembrane protein 33 [K20724]
* kpna4 (104924739): importin subunit alpha-3 [K23583]
* kpna3 (104931212): importin subunit alpha-4 isoform X1 [K23583]
* kpna1 (104936890): importin subunit alpha-5 isoform X1 [K23940]
* ahctf1 (104940246): protein ELYS [K25129]
* ipo11 (104920664): importin-11 [K25201]
* xpo4 (104934843): exportin-4 [K25203]
* xpo6 (104930350): exportin-6 [K25204]
